DNA replication - Dehalogenimonas etheniformans
KEGG pathway deth03030
Organism: Dehalogenimonas etheniformans (Prokaryotes > Bacteria > Chloroflexota > Dehalogenimonas)
The steps and any description are KEGG's general ones. This genome's genes are matched to them by orthology.
Only part of this genome's gene assignments is listed here.
Class: Genetic Information Processing > Replication and repair

Genes:
  ligA (HX448_06435): NAD-dependent DNA ligase LigA [K01972; EC 6.5.1.2]
  dnaB (HX448_05045): replicative DNA helicase [K02314; EC 5.6.2.3]
  HX448_05885: DNA primase [K02316; EC 2.7.7.101]
  polA (HX448_09510): DNA polymerase I [K02335; EC 2.7.7.7]
  HX448_00555: DNA polymerase III subunit alpha [K02337; EC 2.7.7.7]
  dnaN (HX448_04125): DNA polymerase III subunit beta [K02338; EC 2.7.7.7]
  holA (HX448_02015): DNA polymerase III subunit delta [K02340; EC 2.7.7.7]
  HX448_05010: AAA family ATPase [K02341; EC 2.7.7.7]
  dnaX (HX448_04755): DNA polymerase III subunit gamma\/tau [K02343; EC 2.7.7.7]
  ssb (HX448_06805): single-strand DNA-binding protein [K03111]
  HX448_06530: ribonuclease HII [K03470; EC 3.1.26.4]
